One subsystem of Gut microbiome atlas model msp_1846, a genome-scale metabolic model of unclassified Faecalibacterium (metagenomic species pangenome msp_1846): 5 reactions.
The model file names no subsystems; reactions are grouped by the subsystem or pathway that their identifiers have in BiGG, VMH, KEGG or MetaCyc, so a group may be only a fragment of its pathway.

1. 2-Phosphoglycolate phosphohydrolase, EC 3.1.3.18
   H2O + 2-Phosphoglycolate -> Phosphate + H+ + Glycolate  (cytosol)

2. (S)-2-Hydroxy-acid:oxygen 2-oxidoreductase, EC 1.1.3.15
   O2 + Glycolate -> H2O2 + Glyoxalate  (cytosol)

3. Glycolate:NAD+ oxidoreductase, EC 1.1.1.26, 1.1.1.29
   NADH + Glyoxalate + H+ -> NAD + Glycolate  (cytosol)

4. Glycol:NAD+ oxidoreductase, EC 1.1.1.77
   NAD + 1,2-Ethanediol <-> NADH + H+ + Glycolaldehyde  (cytosol)

5. L-Glutamate:ferredoxin oxidoreductase (transaminating), EC 1.4.7.1
   2-Oxoglutarate + L-Glutamine + 2 H+ + 2 Reducedferredoxin -> 2 L-Glutamate + 2 Oxidizedferredoxin  (cytosol)

Subsystem: Glyoxylate and dicarboxylate metabolism